Biotin biosynthesis in Gossypium armourianum

Class: Cofactor biosynthesis. Proteins placed by automatic annotation (unreviewed entries).

Other members. Genes: Goarm_020976 (A0A7J9IQ79)
